Glycosphingolipid biosynthesis - globo series in Drosophila simulans
Subsystem of Path2Models BMID000000140272, a genome-scale metabolic model of Drosophila simulans. It holds 4 reactions and 7 genes.
The model assigns no subsystems; reactions are grouped by the KEGG pathway of their KEGG reaction, so a group may be only a fragment of its pathway. Arrows are two-way because the pipeline did not curate directions.

reaction | equation | compartment | EC | gene rule | PMID
alpha-N-Acetyl-D-galactosaminide N-acetylgalactosaminohydrolase | H2O + N-acetyl-alpha-D-galactosaminyl-(1->3)-N-acetyl-beta-D-galactosaminyl-(1->3)-alpha-D-galactosyl-(1->4)-beta-D-galactosyl-(1->4)-beta-D-glucosyl-(1<->1)-ceramide ⇌ N-acetyl-D-galactosamine + N-acetyl-beta-D-galactosaminyl-(1->3)-alpha-D-galactosyl-(1->4)-beta-D-galactosyl-(1->4)-beta-D-glucosyl-(1<->1)-ceramide | intracellular | 3.2.1.49 | Dsim_GD22296 | -
Trihexosylceramide N-acetylhexosaminohydrolase | H2O + N-acetyl-beta-D-galactosaminyl-(1->3)-alpha-D-galactosyl-(1->4)-beta-D-galactosyl-(1->4)-beta-D-glucosyl-(1<->1)-ceramide ⇌ N-acetyl-D-galactosamine + alpha-D-galactosyl-(1->4)-beta-D-galactosyl-(1->4)-D-glucosyl-(1<->1)-ceramide | intracellular | 3.2.1.52 | Dsim_GD13835 or Dsim_GD16914 or Dsim_GD25835 | -
UDP-galactose:lactosylceramide 4II-alpha-D-galactosyltransferase | lactosyl-N-acylsphingosine + UDP-alpha-D-galactose ⇌ H(+) + UDP + alpha-D-galactosyl-(1->4)-beta-D-galactosyl-(1->4)-D-glucosyl-(1<->1)-ceramide | intracellular | 2.4.1.228 | Dsim_GD11999 or Dsim_GD21237 | -
Trihexosylceramide galactohydrolase | lactosyl-N-acylsphingosine + D-galactopyranose ⇌ H2O + alpha-D-galactosyl-(1->4)-beta-D-galactosyl-(1->4)-D-glucosyl-(1<->1)-ceramide | intracellular | 3.2.1.22, 3.2.1.47 | Dsim_GD25544 | -